One subsystem of EMBL GEMs Vibrio anguillarum 775, a genome-scale metabolic model of Vibrio anguillarum 775: 5 reactions and 1 gene.
The model file names no subsystems; reactions are grouped by the subsystem or pathway that their identifiers have in BiGG, VMH, KEGG or MetaCyc, so a group may be only a fragment of its pathway.

1. 4 hydroxybenzoate NADPHoxygen oxidoreductase  3 hydroxylating, EC 1.14.13.33
   4-Hydroxybenzoate + H+ + NADPH + O2 → H2O + NADP+ + 3,4-Dihydroxybenzoate  (cytosol)

2. Protocatechuate 3 4 dioxygenase, EC 1.13.11.3
   O2 + 3,4-Dihydroxybenzoate → 2 H+ + Cis,cis-Butadiene-1,2,4-tricarboxylate  (cytosol)

3. MUCCY kt, EC 5.5.1.2
   H+ + Cis,cis-Butadiene-1,2,4-tricarboxylate → 4-Carboxymuconolactone  (cytosol)

4. 4CMLCL kt, EC 4.1.1.44
   H+ + 4-Carboxymuconolactone → CO2 + 5-Oxo-4,5-dihydrofuran-2-acetate  (cytosol)

5. 3-oxoadipate enol-lactone hydrolase, EC 3.1.1.24
   H2O + 5-Oxo-4,5-dihydrofuran-2-acetate → H+ + 3-Oxoadipate  (cytosol)
   Genes: WP_013857724.1

Subsystem: Aromatic Compounds Degradation, B Ketoadipate pathway